# Viral myocarditis - Heterocephalus glaber (naked mole-rat)
KEGG pathway hgl05416
Organism: Heterocephalus glaber (naked mole-rat) (Eukaryotes > Animals > Mammals > Rodents)
Projected from a reference pathway through KEGG orthologs, so not all of it need apply to this organism.
Class: Human Diseases > Cardiovascular disease

Myocarditis is a cardiac disease associated with inflammation and injury of the myocardium. It results from various etiologies, both noninfectious and infectious, but coxsackievirus B3 (CVB3) is still considered the dominant etiological agent. Myocarditis may be caused by direct cytopathic effects of virus, a pathologic immune response to persistent virus, or autoimmunity triggered by the viral infection. The virus enters the myocyte through internalization of the coxsackie-adenoviral receptor (CAR) and its coreceptor, decay-accelerating factor (DAF). Viral proteases cleave various proteins in the host cell. One example is viral protease 2A, which cleaves eukaryote initiation factor 4G (eIF4G) and the dystrophin protein, resulting in a complete shutdown of cap-dependent RNA translation and cytoskeletal destruction in infected cardiomyocytes, respectively. CVB3 also cleaves the member of the Bcl-2 family Bid, leading to apoptosis. CVB3 infection also induces the cleavage of cyclin D protein through a proteasome-dependent pathway, leading to the host cell-growth arrest. Viral infection and necrosis of myocytes may lead to the release of intracellular antigens, resulting in activation of self-reactive T cells. CVB infection is a significant cause of dilated cardiomyopathy (DCM) as well as myocarditis. Epidemiologically, myocarditis underlies a significant portion of patients with DCM.

Interactions and regulation (reference wiring, genes placed by orthology):
  Lama1/Lama2 binds Dag1.
  Dag1 binds Dag1.
  Dag1 binds Dmd (missing interaction).
  Dag1 binds the complex of Sgcd + Sgcg/Sgcz + Sgcb + Sgca/Sgce.
  Dmd binds Actg1/Actb (missing interaction).
  101697345 [MHC2] group (101697345 [MHC2], 101698463 [MHC2], 101698840 [MHC2], 101700274 [MHC2], 101701356 [MHC2], 101702636 [MHC2], 101703821 [MHC2], BLA-DQA1, 101705012 [MHC2], 101705375 [MHC2], 101706010 [MHC2], 101706353 [MHC2]) activates 101714129 [TRBV].
  Cd55 indirectly activates Fyn and Abl1/Abl2.
  Fyn activates Cav1 by phosphorylation.
  Abl1/Abl2 activates Rac1/Rac2/Rac3.
  Sspn binds the complex of Sgcd + Sgcg/Sgcz + Sgcb + Sgca/Sgce.
  Cav3 binds Nos1.
  Nos1 binds the complex of Snta1/Sntb1/Sntb2 + Dtna + Dmd.
  Cd40lg activates Cd40.
  101721592 [MHC1] activates 101714129 [TRBV].
  Cd80/Cd86 activates Cd28.
  Icam1 activates Itgal/Itgb2.
  Casp8 activates Bid/LOC101722472.
  Bid/LOC101722472 indirectly activates Cycs group (Cycs, 101697060 [CYC], 101698192 [CYC], 101700356 [CYC], 101704529 [CYC], 101704956 [CYC], 101706454 [CYC], 101711005 [CYC], 101713105 [CYC], 101721536 [CYC], 101723798 [CYC], 101724567 [CYC]).
  Cycs group activates Casp9.
  Casp9 activates Casp3/LOC101696390/101723884 [CASP3].

Genes:
  LOC101696390 (101696390): caspase-3 [K02187; EC 3.4.22.56]
  Casp3 (101712867): caspase 3 [K02187; EC 3.4.22.56]
  101723884: caspase-3-like [K02187; EC 3.4.22.56]
  Cd40 (101715501): CD40 molecule [K03160]
  Cd40lg (101700616): CD40 ligand [K03161]
  Eif4g2 (101704822): eukaryotic translation initiation factor 4 gamma 2 [K03260]
  101705492: eukaryotic translation initiation factor 4 gamma 1-like [K03260]
  Eif4g1 (101709881): eukaryotic translation initiation factor 4 gamma 1 [K03260]
  Eif4g3 (101722200): eukaryotic translation initiation factor 4 gamma 3 [K03260]
  LOC101725874 (101725874): eukaryotic translation initiation factor 4 gamma 1-like [K03260]
  Cd55 (101706095): CD55 molecule (Cromer blood group) [K04006]
  Rac1 (101706434): ras-related C3 botulinum toxin substrate 1 (rho family, small GTP binding protein Rac1) [K04392]
  Casp8 (101702773): caspase 8 [K04398; EC 3.4.22.61]
  Casp9 (101702898): caspase 9 [K04399; EC 3.4.22.62]
  Ccnd1 (101712621): cyclin D1 [K04503]
  Bid (101710493): BH3 interacting domain death agonist [K04726]
  LOC101722472 (101722472): BH3 interacting domain death agonist [K04726]
  Cd80 (101722924): CD80 molecule [K05412]
  Cd86 (101724342): CD86 molecule [K05413]
  Lama1 (101717328): laminin, alpha 1/2 [K05637]
  Lama2 (101725515): laminin, alpha 1/2 [K05637]
  Actg1 (101702483): actin gamma 1 [K05692]
  Actb (101717255): actin beta [K05692]
  Fyn (101721279): FYN proto-oncogene, Src family tyrosine kinase [K05703; EC 2.7.10.2]
  Itgal (101723643): integrin subunit alpha L [K05718]
  Dag1 (101714190): dystroglycan 1 [K06265]
  Cav1 (101726366): caveolin 1 [K06278]
  Itgb2 (101703921): integrin subunit beta 2 [K06464]
  Cd28 (101699716): CD28 molecule [K06470]
  Icam1 (101713679): intercellular adhesion molecule 1 [K06490]
  Abl1 (101724428): ABL proto-oncogene 1, non-receptor tyrosine kinase [K06619; EC 2.7.10.2]
  101721592: class I histocompatibility antigen, Gogo-B*0102 alpha chain-like [K06751]
  101697345: HLA class II histocompatibility antigen, DP beta 1 chain [K06752]
  101698463: HLA class II histocompatibility antigen, DP alpha 1 chain [K06752]
  101698840: HLA class II histocompatibility antigen, DO alpha chain [K06752]
  101700274: HLA class II histocompatibility antigen, DM alpha chain [K06752]
  101701356: HLA class II histocompatibility antigen, DM beta chain [K06752]
  101702636: HLA class II histocompatibility antigen, DO beta chain [K06752]
  101703821: HLA class II histocompatibility antigen, DQ beta 1 chain-like [K06752]
  BLA-DQA1 (101704667): HLA class II histocompatibility antigen, DQ alpha 1 chain [K06752]
  101705012: HLA class II histocompatibility antigen, DRB1-4 beta chain [K06752]
  101705375: HLA class II histocompatibility antigen, DRB1-13 beta chain-like [K06752]
  101706010: HLA class II histocompatibility antigen, DRB1-15 beta chain-like [K06752]
  101706353: HLA class II histocompatibility antigen, DR alpha chain [K06752]
  Cxadr (101716109): coxsackievirus and adenovirus receptor [K06788]
  101696611: putative V-set and immunoglobulin domain-containing-like protein IGHV4OR15-8 [K06856]
  101722770: putative V-set and immunoglobulin domain-containing-like protein IGHV4OR15-8 [K06856]
  Prf1 (101717851): perforin 1 [K07818]
  Rac2 (101725000): ras-related C3 botulinum toxin substrate 2 (rho family, small GTP binding protein Rac2) [K07860]
  Rac3 (101723777): ras-related C3 botulinum toxin substrate 3 (rho family, small GTP binding protein Rac3) [K07861]
  101697060: cytochrome c [K08738]
  101698192: cytochrome c [K08738]
  101700356: cytochrome c [K08738]
  101704529: cytochrome c [K08738]
  101704956: cytochrome c [K08738]
  101706454: cytochrome c [K08738]
  101711005: cytochrome c [K08738]
  101713105: cytochrome c [K08738]
  Cycs (101718508): cytochrome c [K08738]
  101721536: cytochrome c [K08738]
  101723798: cytochrome c [K08738]
  101724567: cytochrome c [K08738]
  Abl2 (101704827): ABL proto-oncogene 2, non-receptor tyrosine kinase [K08887; EC 2.7.10.2]
  Dmd (101715920): dystrophin [K10366]
  101714129: T-cell receptor beta-1 chain C region [K10785]
  Sgcd (101712896): delta-sarcoglycan [K12563]
  Sgcg (101700577): gamma-sarcoglycan [K12564]
  Sgca (101702821): alpha-sarcoglycan [K12565]
  Sgcb (101704913): beta-sarcoglycan [K12566]
  Cav3 (101716522): caveolin 3 [K12959]
  Nos1 (101711993): nitric oxide synthase 1 [K13240; EC 1.14.13.39]
  Myh7 (101707190): myosin-7 [K17751]
  Myh6 (101707554): myosin-6 [K17751]
  Sspn (101717409): sarcospan [K22194]
  Snta1 (101721241): alpha-syntrophin [K24063]
  Sntb1 (101715580): beta-syntrophin [K24064]
  Sntb2 (101717267): beta-syntrophin [K24064]
  Dtna (101702677): dystrobrevin alpha [K26998]
  Sgce (101723078): epsilon-sarcoglycan [K27061]
  Sgcz (101713331): zeta-sarcoglycan [K27062]
